# Phenazine biosynthesis - Chitinophaga oryzae
KEGG pathway coy00405
Organism: Chitinophaga oryzae (Prokaryotes > Bacteria > Bacteroidota > Chitinophaga)
Projected from a reference pathway through KEGG orthologs, so not all of it need apply to this organism.
Class: Metabolism > Biosynthesis of other secondary metabolites

PQS (Pseudomonas quinolone signal) biosynthesis, anthranilate (+ octanoyl-CoA) => HHQ => PQS (module M01065, partly present):
1. Anthranilate => Anthraniloyl-CoA. ATP + Anthranilate + CoA <=> AMP + Diphosphate + Anthraniloyl-CoA (R00982, EC 6.2.1.32). Catalysed by anthranilate-CoA ligase: HF329_06230.
2. Anthraniloyl-CoA => S-Anthraniloyl-L-cysteinyl-protein. Anthraniloyl-CoA + L-Cysteinyl-protein <=> S-Anthraniloyl-L-cysteinyl-protein + CoA (R11586, EC 2.3.1.262). Catalysed by anthraniloyl-CoA anthraniloyltransferase: HF329_06225.
3. S-Anthraniloyl-L-cysteinyl-protein => (2-Aminobenzoyl)acetyl-CoA. S-Anthraniloyl-L-cysteinyl-protein + Malonyl-CoA <=> (2-Aminobenzoyl)acetyl-CoA + CO2 + S-Anthraniloyl-L-cysteinyl-protein (R11587, EC 2.3.1.262). Catalysed by anthraniloyl-CoA anthraniloyltransferase: HF329_06225.
4. (2-Aminobenzoyl)acetyl-CoA => (2-Aminobenzoyl)acetate. (2-Aminobenzoyl)acetyl-CoA + H2O <=> (2-Aminobenzoyl)acetate + CoA (R11542, EC 3.1.2.32). Catalysed by 2-aminobenzoylacetyl-CoA thioesterase: HF329_06220.
5. New starting compound: Octanoyl-CoA => S-Octanoyl-L-cysteinyl-protein. Reaction R10590. No gene is listed for this step.
6. S-Octanoyl-L-cysteinyl-protein + (2-Aminobenzoyl)acetate => 1-(2-Aminophenyl)decane-1,3-dione. Reaction R11589. No gene is listed for this step.
7. 1-(2-Aminophenyl)decane-1,3-dione => 2-Heptyl-4(1H)-quinolone. Reaction R11590. No gene is listed for this step.
8. 2-Heptyl-4(1H)-quinolone => 2-Heptyl-3-hydroxy-quinolone. Reaction R10467. No gene is listed for this step.

Further reactions:
Chorismate => Anthranilate. Chorismate + L-Glutamine <=> Anthranilate + Pyruvate + L-Glutamate (R00986, EC 4.1.3.27). Catalysed by anthranilate synthase component I: HF329_19800; anthranilate synthase component II: HF329_19795.
